Gut microbiome atlas model msp_0370: Ether lipid metabolism
Organism: Anaeromassilibacillus sp. Marseille-P3371 / Clostridia bacterium UC5.1-1E11 (metagenomic species pangenome msp_0370)
5 reactions.
The model file names no subsystems; reactions are grouped by the subsystem or pathway that their identifiers have in BiGG, VMH, KEGG or MetaCyc, so a group may be only a fragment of its pathway.

reaction | equation | compartment | EC | gene rule | PMID
rxn03077: 1-Alkyl-2-acetyl-sn-glycero-3-phosphocholine acetohydrolase | H2O + 2-Acetyl-1-alkyl-sn-glycero-3-phosphocholine => Acetate + H+ + 1-Alkyl-sn-glycero-3-phosphocholine | cytosol | 3.1.1.47 | - | -
rxn06664: Acetyl-CoA:1-alkyl-sn-glycero-3-phosphate 2-O-acetyltransferase | Acyl-CoA + 1-Alkyl-sn-glycero-3-phosphate => CoA + 2-Acyl-1-alkyl-sn-glycero-3-phosphate | cytosol | 2.3.1.51 | - | -
rxn07256: Plasmenylethanolamine 2-acylhydrolase | H2O + Plasmenylethanolamine => Carboxylic acid + H+ + 1-Alkenylglycerophosphoethanolamine | cytosol | 3.1.1.4 | - | -
rxn07258: Plasmenylethanolamine ethanolamine phosphohydrolase | H2O + H+ + Plasmenylethanolamine => Phosphoethanolamine + 1-Alkenyl-2-acylglycerol | cytosol | 3.1.4.3 | - | -
rxn07264: Plasmanylcholine 2-acylhydrolase | H2O + 1-Radyl-2-acyl-sn-glycero-3-phosphocholine => Carboxylic acid + H+ + 1-Alkyl-sn-glycero-3-phosphocholine | cytosol | 3.1.1.4 | - | -